Phospholipid metabolism in Verminephrobacter eiseniae EF01-2

Class: Lipid metabolism. Proteins placed by automatic annotation (unreviewed entries).

Member: acyl phosphate:glycerol-3-phosphate acyltransferase (EC 2.3.1.275). Genes: plsY (Veis_3467, A1WNI1)
  an acyl phosphate + sn-glycerol 3-phosphate = a 1-acyl-sn-glycero-3-phosphate + phosphate [RHEA:34075]
